ethanol degradation IV in Desmarestia herbacea
Subsystem of 16bestgem Desmarestia herbacea MALE, a genome-scale metabolic model of Desmarestia herbacea. It holds 3 reactions and 20 genes.

- ethanol + hydrogen peroxide -> 2 H2O + acetaldehyde in the cytosol. RXN66-1, encoded by (D_herbacea_M_contig110_994_1 and D_herbacea_M_contig418_10559_1 and D_herbacea_M_contig110_992_1) or (D_herbacea_M_contig178_4104_1) or (D_herbacea_M_contig46_11239_1).
- acetaldehyde + H2O + NAD+ -> NADH + 2 H+ + acetate in the cytosol. aldehyde dehydrogenase (NAD+), encoded by (D_herbacea_M_contig85_15370_1) or (D_herbacea_M_contig634_13645_1) or (D_herbacea_M_contig25_6681_1) or (D_herbacea_M_contig19_4468_1) or (D_herbacea_M_contig130_1999_1) or (D_herbacea_M_contig96_16068_1) or (D_herbacea_M_contig634_13645_1 and D_herbacea_M_contig96_16068_1) or (D_herbacea_M_contig125_1746_1) or (D_herbacea_M_contig388_9839_1) or (D_herbacea_M_contig265_7162_1) or (D_herbacea_M_contig157_3187_1) or (D_herbacea_M_contig106_664_1).
- CoA + acetate + ATP <-> acetyl-CoA + diphosphate + AMP in the cytosol. Acetate:CoA ligase (AMP-forming), encoded by (D_herbacea_M_contig5_11896_1) or (D_herbacea_M_contig145_2652_1) or (D_herbacea_M_contig54_12480_1) or (D_herbacea_M_contig61_13432_1).

Genes: D_herbacea_M_contig5_11896_1, D_herbacea_M_contig145_2652_1, D_herbacea_M_contig54_12480_1, D_herbacea_M_contig61_13432_1, D_herbacea_M_contig110_994_1, D_herbacea_M_contig418_10559_1, D_herbacea_M_contig110_992_1, D_herbacea_M_contig178_4104_1, D_herbacea_M_contig46_11239_1, D_herbacea_M_contig85_15370_1, D_herbacea_M_contig634_13645_1, D_herbacea_M_contig25_6681_1, D_herbacea_M_contig19_4468_1, D_herbacea_M_contig130_1999_1, D_herbacea_M_contig96_16068_1, D_herbacea_M_contig125_1746_1, D_herbacea_M_contig388_9839_1, D_herbacea_M_contig265_7162_1, D_herbacea_M_contig157_3187_1, D_herbacea_M_contig106_664_1